Protein biosynthesis > mRNA quality control > Exon Junction complex (EJC)
Eragrostis curvula, MapMan bin assignment (PLAZA 5.0)

Identifier: 17.3.1
Parent bin: Protein biosynthesis > mRNA quality control
Child terms with annotated genes: Protein biosynthesis > mRNA quality control > Exon Junction complex (EJC) > core components (11); Protein biosynthesis > mRNA quality control > Exon Junction complex (EJC) > peripheral components (8)

Protein biosynthesis > mRNA quality control > Exon Junction complex (EJC) > core components (11):
EJB05_03920, EJB05_10261, EJB05_14243, EJB05_14252, EJB05_16184, EJB05_16193, EJB05_17178, EJB05_30363, EJB05_31155, EJB05_33980, EJB05_36676

Protein biosynthesis > mRNA quality control > Exon Junction complex (EJC) > peripheral components (8):
EJB05_04996, EJB05_07264, EJB05_18848, EJB05_06362, EJB05_07199, EJB05_18903, EJB05_11109, EJB05_11122
